Pathway: Folate biosynthesis - Pantoea phytobeneficialis
KEGG pathway ppho00790
Organism: Pantoea phytobeneficialis (Prokaryotes > Bacteria > Enterobacteria > Pantoea)
Derived from the reference map by orthology, which does not show that the pathway is active here.
Class: Metabolism > Metabolism of cofactors and vitamins

[Tetrahydrofolate biosynthesis, GTP => THF (module M00126, complete in this genome)]
1) GTP => Formamidopyrimidine nucleoside triphosphate. GTP + H2O <=> Formamidopyrimidine nucleoside triphosphate (R00428, EC 3.5.4.16). Catalysed by GTP cyclohydrolase IA: CTZ24_15370.
2) Formamidopyrimidine nucleoside triphosphate => 2,5-Diaminopyrimidine nucleoside triphosphate. Formamidopyrimidine nucleoside triphosphate + H2O <=> 2,5-Diaminopyrimidine nucleoside triphosphate + Formate (R05046, EC 3.5.4.16). Catalysed by GTP cyclohydrolase IA: CTZ24_15370.
3) 2,5-Diaminopyrimidine nucleoside triphosphate <=> 2,5-Diamino-6-(5'-triphosphoryl-3',4'-trihydroxy-2'-oxopentyl)-amino-4-oxopyrimidine (R05048, EC 3.5.4.16). Catalysed by GTP cyclohydrolase IA: CTZ24_15370.
4) 2,5-Diamino-6-(5'-triphosphoryl-3',4'-trihydroxy-2'-oxopentyl)-amino-4-oxopyrimidine => 7,8-Dihydroneopterin 3'-triphosphate. 7,8-Dihydroneopterin 3'-triphosphate + H2O <=> 2,5-Diamino-6-(5'-triphosphoryl-3',4'-trihydroxy-2'-oxopentyl)-amino-4-oxopyrimidine (R04639, EC 3.5.4.16). Catalysed by GTP cyclohydrolase IA: CTZ24_15370.
5) 7,8-Dihydroneopterin 3'-triphosphate => Dihydroneopterin phosphate. 7,8-Dihydroneopterin 3'-triphosphate + H2O <=> Dihydroneopterin phosphate + Diphosphate (R04638, EC 3.6.1.67). Catalysed by dihydroneopterin triphosphate diphosphatase: CTZ24_17140.
6) Dihydroneopterin phosphate => 7,8-Dihydroneopterin. Reaction R04621. No gene is listed for this step.
Alternative to steps 5-6: 7,8-Dihydroneopterin 3'-triphosphate => 7,8-Dihydroneopterin. 7,8-Dihydroneopterin 3'-triphosphate + 3 H2O <=> 7,8-Dihydroneopterin + 3 Orthophosphate (R04620, EC 3.1.3.1). Catalysed by alkaline phosphatase: CTZ24_16890.
7) 7,8-Dihydroneopterin => 6-(Hydroxymethyl)-7,8-dihydropterin. 7,8-Dihydroneopterin <=> Glycolaldehyde + 6-(Hydroxymethyl)-7,8-dihydropterin (R03504, EC 4.1.2.25). Catalysed by 7,8-dihydroneopterin aldolase/epimerase/oxygenase: folB (CTZ24_11570).
8) 6-(Hydroxymethyl)-7,8-dihydropterin => 6-Hydroxymethyl-7,8-dihydropterin diphosphate. ATP + 6-(Hydroxymethyl)-7,8-dihydropterin <=> AMP + 6-Hydroxymethyl-7,8-dihydropterin diphosphate (R03503, EC 2.7.6.3). Catalysed by 2-amino-4-hydroxy-6-hydroxymethyldihydropteridine diphosphokinase: folK (CTZ24_03755).
9) From the product of step 7: 6-(Hydroxymethyl)-7,8-dihydropterin => Dihydropteroate. 6-(Hydroxymethyl)-7,8-dihydropterin + 4-Aminobenzoate <=> Dihydropteroate + H2O (R03066, EC 2.5.1.15). Catalysed by dihydropteroate synthase: CTZ24_02600.
10) From the product of step 8: 6-Hydroxymethyl-7,8-dihydropterin diphosphate => Dihydropteroate. 6-Hydroxymethyl-7,8-dihydropterin diphosphate + 4-Aminobenzoate <=> Diphosphate + Dihydropteroate (R03067, EC 2.5.1.15). Catalysed by dihydropteroate synthase: CTZ24_02600.
11) Dihydropteroate => Dihydrofolate. ATP + Dihydropteroate + L-Glutamate <=> ADP + Orthophosphate + Dihydrofolate (R02237, EC 6.3.2.12, 6.3.2.17). Catalysed by dihydrofolate synthase / folylpolyglutamate synthase: CTZ24_14800.
12) Dihydrofolate <=> Tetrahydrofolate. Tetrahydrofolate + NAD+ <=> Dihydrofolate + NADH + H+ (R00936, EC 1.5.1.3). Catalysed by dihydrofolate reductase: CTZ24_03320. Alternatively: Tetrahydrofolate + NADP+ <=> Dihydrofolate + NADPH + H+ (R00939, EC 1.5.1.3). Catalysed by dihydrofolate reductase: CTZ24_03320.

[PreQ1 biosynthesis, GTP => 7-Aminomethyl-7-deazaguanine (module M00988, complete in this genome)]
1) GTP => Formamidopyrimidine nucleoside triphosphate. Reaction R00428 (CTZ24_15370), as in step 1 of module M00126.
2) Formamidopyrimidine nucleoside triphosphate => 2,5-Diaminopyrimidine nucleoside triphosphate. Reaction R05046 (CTZ24_15370), as in step 2 of module M00126.
3) 2,5-Diaminopyrimidine nucleoside triphosphate => 2,5-Diamino-6-(5'-triphosphoryl-3',4'-trihydroxy-2'-oxopentyl)-amino-4-oxopyrimidine. Reaction R05048 (CTZ24_15370), as in step 3 of module M00126.
4) 2,5-Diamino-6-(5'-triphosphoryl-3',4'-trihydroxy-2'-oxopentyl)-amino-4-oxopyrimidine => 7,8-Dihydroneopterin 3'-triphosphate. Reaction R04639 (CTZ24_15370), as in step 4 of module M00126.
5) 7,8-Dihydroneopterin 3'-triphosphate => 6-Carboxy-5,6,7,8-tetrahydropterin. 7,8-Dihydroneopterin 3'-triphosphate + H2O <=> 6-Carboxy-5,6,7,8-tetrahydropterin + Acetaldehyde + Triphosphate (R09959, EC 4.1.2.50). Catalysed by 6-pyruvoyltetrahydropterin/6-carboxytetrahydropterin synthase: queD (CTZ24_13030).
6) 6-Carboxy-5,6,7,8-tetrahydropterin => 7-Carboxy-7-carbaguanine. 6-Carboxy-5,6,7,8-tetrahydropterin <=> 7-Carboxy-7-carbaguanine + Ammonia (R10002, EC 4.3.99.3). Catalysed by 7-carboxy-7-deazaguanine synthase: CTZ24_13025.
7) 7-Carboxy-7-carbaguanine => 7-Cyano-7-carbaguanine. 2 ATP + Ammonia + 7-Carboxy-7-carbaguanine <=> 2 AMP + 2 Diphosphate + 7-Cyano-7-carbaguanine (R09978, EC 6.3.4.20). Catalysed by 7-cyano-7-deazaguanine synthase: CTZ24_04915.
8) 7-Cyano-7-carbaguanine => 7-Aminomethyl-7-carbaguanine. 7-Aminomethyl-7-carbaguanine + 2 NADP+ <=> 7-Cyano-7-carbaguanine + 2 NADPH + 2 H+ (R07605, EC 1.7.1.13). Catalysed by 7-cyano-7-deazaguanine reductase: CTZ24_12935.

[Molybdenum cofactor biosynthesis, GTP => molybdenum cofactor (module M00880, complete in this genome)]
1) GTP => (8S)-3',8-Cyclo-7,8-dihydroguanosine 5'-triphosphate. GTP + S-Adenosyl-L-methionine + Reduced acceptor <=> (8S)-3',8-Cyclo-7,8-dihydroguanosine 5'-triphosphate + 5'-Deoxyadenosine + L-Methionine + Acceptor (R09394, EC 4.1.99.22). Catalysed by GTP 3',8-cyclase: CTZ24_06055.
2) (8S)-3',8-Cyclo-7,8-dihydroguanosine 5'-triphosphate => Precursor Z. (8S)-3',8-Cyclo-7,8-dihydroguanosine 5'-triphosphate + H2O <=> Precursor Z + Diphosphate (R11372, EC 4.6.1.17). Catalysed by cyclic pyranopterin monophosphate synthase: moaC (CTZ24_06065).
3) Precursor Z => Molybdopterin. Precursor Z + 2 Thiocarboxy-[sulfur-carrier protein] <=> Molybdopterin + 2 Sulfur-carrier protein (R09395, EC 2.8.1.12). Catalysed by molybdopterin synthase catalytic subunit: CTZ24_06075.
4) Molybdopterin => Adenylated molybdopterin. ATP + Molybdopterin <=> Diphosphate + Adenylated molybdopterin (R09726, EC 2.7.7.75). Catalysed by molybdopterin adenylyltransferase: moaB (CTZ24_06060); molybdopterin adenylyltransferase: CTZ24_03235.
5) Adenylated molybdopterin => Molybdoenzyme molybdenum cofactor. Adenylated molybdopterin + Molybdate <=> Molybdoenzyme molybdenum cofactor + AMP + H2O (R09735, EC 2.10.1.1). Catalysed by molybdopterin molybdotransferase: CTZ24_06535.

[Further reactions]
GTP => 2,5-Diamino-6-(5-phospho-D-ribosylamino)pyrimidin-4(3H)-one. GTP + 4 H2O <=> Formate + 2,5-Diamino-6-(5-phospho-D-ribosylamino)pyrimidin-4(3H)-one + 2 Orthophosphate (R00425, EC 3.5.4.25). Catalysed by GTP cyclohydrolase II: ribA (CTZ24_10835).
7,8-Dihydroneopterin 3'-triphosphate => 6-Pyruvoyltetrahydropterin. 7,8-Dihydroneopterin 3'-triphosphate <=> 6-Pyruvoyltetrahydropterin + Triphosphate (R04286, EC 4.2.3.12). Catalysed by 6-pyruvoyltetrahydropterin/6-carboxytetrahydropterin synthase: queD.
7,8-Dihydroneopterin => 7,8-Dihydroxanthopterin. 7,8-Dihydroneopterin + Oxygen <=> 7,8-Dihydroxanthopterin + Formate + Glycolaldehyde (R11037, EC 1.13.11.81). Catalysed by 7,8-dihydroneopterin aldolase/epimerase/oxygenase: folB.
7,8-Dihydroneopterin <=> 7,8-Dihydromonapterin (R11073, EC 5.1.99.8). Catalysed by 7,8-dihydroneopterin aldolase/epimerase/oxygenase: folB.
Dihydrofolate <=> Folate. Dihydrofolate + NAD+ <=> Folate + NADH + H+ (R02235, EC 1.5.1.3). Catalysed by dihydrofolate reductase: CTZ24_03320.
Folate => Tetrahydrofolate. Tetrahydrofolate + 2 NAD+ <=> Folate + 2 NADH + 2 H+ (R00937, EC 1.5.1.3). Catalysed by dihydrofolate reductase: CTZ24_03320.
Tetrahydrofolate <=> THF-L-glutamate. ATP + Tetrahydrofolate + L-Glutamate <=> ADP + Orthophosphate + THF-L-glutamate (R00942, EC 6.3.2.17). Catalysed by dihydrofolate synthase / folylpolyglutamate synthase: CTZ24_14800.
Folate => Tetrahydrofolate. Tetrahydrofolate + 2 NADP+ <=> Folate + 2 NADPH + 2 H+ (R00940, EC 1.5.1.3). Catalysed by dihydrofolate reductase: CTZ24_03320.
Dihydrofolate <=> Folate. Dihydrofolate + NADP+ <=> Folate + NADPH + H+ (R02236, EC 1.5.1.3). Catalysed by dihydrofolate reductase: CTZ24_03320.
7,8-Dihydrobiopterin => Tetrahydrobiopterin. Tetrahydrobiopterin + NADP+ <=> 7,8-Dihydrobiopterin + NADPH + H+ (R11765, EC 1.5.1.3). Catalysed by dihydrofolate reductase: CTZ24_03320.
Molybdoenzyme molybdenum cofactor => Guanylyl molybdenum cofactor. Molybdoenzyme molybdenum cofactor + GTP <=> Guanylyl molybdenum cofactor + Diphosphate (R11581, EC 2.7.7.77). Catalysed by molybdenum cofactor guanylyltransferase: mobA (CTZ24_20095).
Molybdoenzyme molybdenum cofactor => Cytidylyl molybdenum cofactor. Molybdoenzyme molybdenum cofactor + CTP <=> Cytidylyl molybdenum cofactor + Diphosphate (R11582, EC 2.7.7.76). Catalysed by molybdenum cofactor cytidylyltransferase: CTZ24_20595.
Chorismate => 4-Amino-4-deoxychorismate. Chorismate + L-Glutamine <=> 4-Amino-4-deoxychorismate + L-Glutamate (R01716, EC 2.6.1.85). Catalysed by para-aminobenzoate synthetase component II: CTZ24_18695; para-aminobenzoate synthetase component I: pabB (CTZ24_11310).
4-Amino-4-deoxychorismate => 4-Aminobenzoate. 4-Amino-4-deoxychorismate <=> 4-Aminobenzoate + Pyruvate (R05553, EC 4.1.3.38). Catalysed by 4-amino-4-deoxychorismate lyase: CTZ24_07945.
THF-polyglutamate <=> THF-polyglutamate. ATP + THF-polyglutamate(n) + L-Glutamate <=> ADP + Orthophosphate + THF-polyglutamate(n+1) (R04241, EC 6.3.2.17). Catalysed by dihydrofolate synthase / folylpolyglutamate synthase: CTZ24_14800.

[Modules complete in this genome]
Tetrahydrofolate biosynthesis, GTP => THF (M00126)
Molybdenum cofactor biosynthesis, GTP => molybdenum cofactor (M00880)
PreQ1 biosynthesis, GTP => 7-Aminomethyl-7-deazaguanine (M00988)
